Organism: Leersia perrieri
Source: PlantRegMap
Method: promoter scan with the factor's binding motif, no further support

Genes with the motif in their promoter (537):
EPlLPEG00000000133, EPlLPEG00000000193, EPlLPEG00000000228, EPlLPEG00000000742, EPlLPEG00000001020, EPlLPEG00000001055, EPlLPEG00000001230, EPlLPEG00000001268, EPlLPEG00000001379, EPlLPEG00000001456, EPlLPEG00000001462, EPlLPEG00000001660, EPlLPEG00000001673, EPlLPEG00000001690, EPlLPEG00000001776, EPlLPEG00000001833, EPlLPEG00000001852, EPlLPEG00000001853, GATB, LPERR01G00140, LPERR01G00620, LPERR01G01010, LPERR01G02310, LPERR01G04680, LPERR01G04860,
LPERR01G04930, LPERR01G05330, LPERR01G05640, LPERR01G05870, LPERR01G06020, LPERR01G07520, LPERR01G08070, LPERR01G08350, LPERR01G08590, LPERR01G08680, LPERR01G09200, LPERR01G09990, LPERR01G10290, LPERR01G10870, LPERR01G11220, LPERR01G11950, LPERR01G13090, LPERR01G13370, LPERR01G13800, LPERR01G14090, LPERR01G15920, LPERR01G16590, LPERR01G16930, LPERR01G16960, LPERR01G18640,
LPERR01G18790, LPERR01G19800, LPERR01G20010, LPERR01G22560, LPERR01G25790, LPERR01G25810, LPERR01G26970, LPERR01G28590, LPERR01G30390, LPERR01G31480, LPERR01G32370, LPERR01G34130, LPERR01G34290, LPERR01G35460, LPERR01G36290, LPERR01G36940, LPERR01G37040, LPERR01G37350, LPERR01G37580, LPERR01G37610, LPERR01G38780, LPERR01G39860, LPERR02G00020, LPERR02G00970, LPERR02G01890,
LPERR02G03930, LPERR02G03960, LPERR02G05020, LPERR02G05790, LPERR02G05800, LPERR02G06600, LPERR02G09480, LPERR02G09600, LPERR02G12220, LPERR02G13390, LPERR02G13420, LPERR02G13650, LPERR02G14270, LPERR02G14300, LPERR02G15640, LPERR02G15840, LPERR02G15930, LPERR02G16490, LPERR02G16560, LPERR02G17160, LPERR02G18320, LPERR02G21290, LPERR02G23060, LPERR02G23980, LPERR02G24460,
LPERR02G24680, LPERR02G24840, LPERR02G25240, LPERR02G26950, LPERR02G28110, LPERR02G28120, LPERR02G28230, LPERR02G29120, LPERR02G29200, LPERR02G29520, LPERR02G29860, LPERR02G30340, LPERR02G31050, LPERR02G31060, LPERR03G00380, LPERR03G00810, LPERR03G00940, LPERR03G02730, LPERR03G03310, LPERR03G03540, LPERR03G04430, LPERR03G04550, LPERR03G05730, LPERR03G05950, LPERR03G06670,
LPERR03G07110, LPERR03G09330, LPERR03G10030, LPERR03G10500, LPERR03G10630, LPERR03G11060, LPERR03G11350, LPERR03G11720, LPERR03G11860, LPERR03G12250, LPERR03G12260, LPERR03G12430, LPERR03G12920, LPERR03G13080, LPERR03G13660, LPERR03G14170, LPERR03G14310, LPERR03G15180, LPERR03G17100, LPERR03G18020, LPERR03G19010, LPERR03G19270, LPERR03G19510, LPERR03G19960, LPERR03G20200,
LPERR03G21350, LPERR03G21520, LPERR03G21960, LPERR03G22270, LPERR03G22300, LPERR03G22890, LPERR03G23010, LPERR03G23830, LPERR03G24840, LPERR03G26670, LPERR03G27750, LPERR03G29260, LPERR03G29540, LPERR03G29550, LPERR03G30880, LPERR03G31530, LPERR03G31550, LPERR03G32190, LPERR03G32870, LPERR03G33960, LPERR03G35670, LPERR04G00180, LPERR04G00950, LPERR04G01940, LPERR04G02990,
LPERR04G03590, LPERR04G03620, LPERR04G04460, LPERR04G04630, LPERR04G05140, LPERR04G05670, LPERR04G05890, LPERR04G06260, LPERR04G06290, LPERR04G06810, LPERR04G06820, LPERR04G07280, LPERR04G07650, LPERR04G07780, LPERR04G08070, LPERR04G08560, LPERR04G08910, LPERR04G09000, LPERR04G10880, LPERR04G10990, LPERR04G11770, LPERR04G12930, LPERR04G13010, LPERR04G13050, LPERR04G13390,
LPERR04G13410, LPERR04G13490, LPERR04G13540, LPERR04G13670, LPERR04G13860, LPERR04G13990, LPERR04G14530, LPERR04G15160, LPERR04G15380, LPERR04G15650, LPERR04G16800, LPERR04G17280, LPERR04G17870, LPERR04G18240, LPERR04G18330, LPERR04G18350, LPERR04G18680, LPERR04G19040, LPERR04G19370, LPERR04G19650, LPERR04G20100, LPERR04G21180, LPERR04G21220, LPERR04G22400, LPERR04G22550,
LPERR04G24090, LPERR04G24450, LPERR04G24460, LPERR04G24500, LPERR04G24510, LPERR04G24960, LPERR04G25700, LPERR05G00800, LPERR05G01100, LPERR05G01110, LPERR05G01930, LPERR05G02120, LPERR05G02590, LPERR05G02860, LPERR05G02920, LPERR05G02930, LPERR05G03180, LPERR05G03810, LPERR05G04130, LPERR05G05770, LPERR05G06380, LPERR05G06640, LPERR05G07030, LPERR05G09250, LPERR05G09750,
LPERR05G10130, LPERR05G10170, LPERR05G10950, LPERR05G11840, LPERR05G12190, LPERR05G12390, LPERR05G15700, LPERR05G16570, LPERR05G16580, LPERR05G17520, LPERR05G17710, LPERR05G17720, LPERR05G18830, LPERR05G19040, LPERR05G19490, LPERR05G20440, LPERR05G20640, LPERR05G21260, LPERR05G21490, LPERR05G21880, LPERR05G22070, LPERR05G22280, LPERR05G23140, LPERR05G23150, LPERR05G23190,
LPERR05G23390, LPERR05G23400, LPERR06G00070, LPERR06G00220, LPERR06G00700, LPERR06G01080, LPERR06G01280, LPERR06G02700, LPERR06G02770, LPERR06G03310, LPERR06G03500, LPERR06G03870, LPERR06G05100, LPERR06G05450, LPERR06G05640, LPERR06G05730, LPERR06G05760, LPERR06G05980, LPERR06G06280, LPERR06G07670, LPERR06G08520, LPERR06G09150, LPERR06G09200, LPERR06G09630, LPERR06G09670,
LPERR06G10860, LPERR06G11980, LPERR06G12170, LPERR06G12490, LPERR06G12500, LPERR06G13070, LPERR06G13250, LPERR06G13640, LPERR06G14700, LPERR06G15060, LPERR06G15380, LPERR06G15410, LPERR06G16290, LPERR06G19190, LPERR06G20010, LPERR06G20300, LPERR06G20990, LPERR06G21000, LPERR06G21520, LPERR06G21680, LPERR06G23260, LPERR06G23270, LPERR07G01040, LPERR07G01240, LPERR07G02030,
LPERR07G02800, LPERR07G03350, LPERR07G03360, LPERR07G04410, LPERR07G04420, LPERR07G04770, LPERR07G05420, LPERR07G06090, LPERR07G06340, LPERR07G06530, LPERR07G07210, LPERR07G07290, LPERR07G09100, LPERR07G09710, LPERR07G10240, LPERR07G10440, LPERR07G10760, LPERR07G11080, LPERR07G11240, LPERR07G11480, LPERR07G12280, LPERR07G12800, LPERR07G13750, LPERR07G13890, LPERR07G14060,
LPERR07G14880, LPERR07G15590, LPERR07G15900, LPERR07G16400, LPERR07G17850, LPERR07G18840, LPERR07G18940, LPERR07G19420, LPERR07G19660, LPERR07G19760, LPERR07G20660, LPERR07G21390, LPERR07G22750, LPERR07G23200, LPERR07G23600, LPERR07G23620, LPERR07G24190, LPERR07G24240, LPERR07G24260, LPERR08G00750, LPERR08G01450, LPERR08G01880, LPERR08G01890, LPERR08G02500, LPERR08G02600,
LPERR08G03140, LPERR08G03450, LPERR08G03480, LPERR08G04690, LPERR08G05240, LPERR08G05250, LPERR08G06420, LPERR08G07700, LPERR08G07720, LPERR08G08500, LPERR08G08560, LPERR08G09420, LPERR08G09450, LPERR08G09490, LPERR08G09510, LPERR08G10420, LPERR08G10720, LPERR08G11480, LPERR08G11620, LPERR08G12150, LPERR08G13140, LPERR08G13600, LPERR08G15020, LPERR08G16090, LPERR08G16250,
LPERR08G16650, LPERR08G17310, LPERR08G18000, LPERR08G18360, LPERR08G18370, LPERR08G18620, LPERR08G19120, LPERR08G19260, LPERR08G20310, LPERR09G00140, LPERR09G01360, LPERR09G02190, LPERR09G02310, LPERR09G02350, LPERR09G02450, LPERR09G02730, LPERR09G02750, LPERR09G02950, LPERR09G03090, LPERR09G03640, LPERR09G04540, LPERR09G04600, LPERR09G05280, LPERR09G05590, LPERR09G05690,
LPERR09G06570, LPERR09G06760, LPERR09G07240, LPERR09G07800, LPERR09G07890, LPERR09G09430, LPERR09G10060, LPERR09G10500, LPERR09G11050, LPERR09G12160, LPERR09G12210, LPERR09G12260, LPERR09G12800, LPERR09G13230, LPERR09G13820, LPERR09G15850, LPERR09G16030, LPERR09G16110, LPERR09G16250, LPERR10G01580, LPERR10G01910, LPERR10G01920, LPERR10G01960, LPERR10G02810, LPERR10G03590,
LPERR10G05660, LPERR10G05780, LPERR10G06920, LPERR10G07100, LPERR10G07360, LPERR10G08140, LPERR10G08640, LPERR10G09080, LPERR10G09410, LPERR10G09820, LPERR10G09940, LPERR10G10330, LPERR10G11190, LPERR10G11980, LPERR10G11990, LPERR10G12340, LPERR10G12690, LPERR10G13300, LPERR10G13350, LPERR10G13920, LPERR10G14700, LPERR10G14760, LPERR10G14770, LPERR10G14920, LPERR11G00800,
LPERR11G00920, LPERR11G03170, LPERR11G04320, LPERR11G04850, LPERR11G05280, LPERR11G05520, LPERR11G08140, LPERR11G09270, LPERR11G09490, LPERR11G09700, LPERR11G10210, LPERR11G10680, LPERR11G11780, LPERR11G11900, LPERR11G12210, LPERR11G12570, LPERR11G13010, LPERR11G13080, LPERR11G13390, LPERR11G13560, LPERR11G14770, LPERR11G15200, LPERR11G15230, LPERR11G15970, LPERR11G16860,
LPERR11G17680, LPERR11G17700, LPERR11G18150, LPERR11G18250, LPERR11G18680, LPERR11G18730, LPERR11G20240, LPERR12G00150, LPERR12G00880, LPERR12G00970, LPERR12G02570, LPERR12G03230, LPERR12G03240, LPERR12G03410, LPERR12G03550, LPERR12G04590, LPERR12G04710, LPERR12G05270, LPERR12G05820, LPERR12G06010, LPERR12G06460, LPERR12G08480, LPERR12G09450, LPERR12G12390, LPERR12G12590,
LPERR12G13000, LPERR12G13350, LPERR12G13540, LPERR12G14330, LPERR12G14400, LPERR12G14720, LPERR12G15220, LPERR12G15730, LPERR12G16500, LPERR12G17010, MCM7, MED10

Regulon: LPERR07G20810 targets
